A KEGG organism pathway
Organism: Macrococcus sp. IME1552 (Prokaryotes > Bacteria > Bacilli > Macrococcus)
The steps and any description are KEGG's general ones. This genome's genes are matched to them by orthology.

Reactions
* 1D-myo-Inositol 3-phosphate => myo-Inositol. 1D-myo-Inositol 3-phosphate + H2O <=> myo-Inositol + Orthophosphate (R01187, EC 3.1.3.25). Catalysed by myo-inositol-1(or 4)-monophosphatase: BHM04_05860.
* Inositol 1-phosphate => myo-Inositol. Inositol 1-phosphate + H2O <=> myo-Inositol + Orthophosphate (R01185, EC 3.1.3.25). Catalysed by myo-inositol-1(or 4)-monophosphatase: BHM04_05860.
* Glycerone phosphate => D-Glyceraldehyde 3-phosphate. D-Glyceraldehyde 3-phosphate <=> Glycerone phosphate (R01015, EC 5.3.1.1). Catalysed by triosephosphate isomerase (TIM): BHM04_06900.
* myo-Inositol 4-phosphate => myo-Inositol. myo-Inositol 4-phosphate + H2O <=> myo-Inositol + Orthophosphate (R01186, EC 3.1.3.25). Catalysed by myo-inositol-1(or 4)-monophosphatase: BHM04_05860.
* scyllo-Inositol <=> 2,4,6/3,5-Pentahydroxycyclohexanone. scyllo-Inositol + NADP+ <=> 2,4,6/3,5-Pentahydroxycyclohexanone + NADPH + H+ (R09954, EC 1.1.1.-). Catalysed by scyllo-inositol 2-dehydrogenase (NADP+): BHM04_00380.

This pathway is Inositol phosphate metabolism - Macrococcus sp. IME1552.
KEGG pathway macr00562
Class: Metabolism > Carbohydrate metabolism
